Lipoprotein biosynthesis (diacylglyceryl transfer) in Psychrobacter cryohalolentis K5

Class: Protein modification. Proteins placed by automatic annotation (unreviewed entries).

Member: phosphatidylglycerol--prolipoprotein diacylglyceryl transferase (EC 2.5.1.145). Genes: lgt (Pcryo_2313, Q1Q8B3), lgt (Pcryo_1342, Q1QB30)
  L-cysteinyl-[prolipoprotein] + a 1,2-diacyl-sn-glycero-3-phospho-(1'-sn-glycerol) = an S-1,2-diacyl-sn-glyceryl-L-cysteinyl-[prolipoprotein] + sn-glycerol 1-phosphate + H(+) [RHEA:56712]
